Cellulose biosynthesis

Organism: Ficus carica
Source: Plant Reactome R-FCR-1119314; GO: cellulose biosynthetic process (GO:0030244)

Inferred computationally, by protein orthology, from the curated rice pathway; names of forms and residue numbers follow that pathway's proteins.

Parent pathway: Carbohydrate metabolism

Steps:

Reaction 1: Cellulose synthase (UDP-forming)
Inputs: UDP-Glc [cytosol] + (1,4-beta-D-glucan) [plant-type cell wall]
Outputs: UDP [cytosol] + (1,4-beta-D-glucan) [plant-type cell wall]
Catalysed by: cellulose synthase [plasma membrane], cellulose synthase (UDP-forming) activity (EC 2.4.1.12)
Where:
  UDP-Glc = UDP-alpha-D-glucose(2-)
  cellulose synthase = any of FCD_00007708, FCD_00000115, FCD_00024867, FCD_00007178, FCD_00031794, FCD_00013783, FCD_00017609, FCD_00000436

Participating genes (8): FCD_00000115, FCD_00000436, FCD_00007178, FCD_00007708, FCD_00013783, FCD_00017609, FCD_00024867, FCD_00031794